Phosphonate and phosphinate metabolism - Parastagonospora nodorum
KEGG pathway pno00440
Organism: Parastagonospora nodorum (Eukaryotes > Fungi > Ascomycetes > Dothideomycetes)
Genes are placed on KEGG's reference pathway by orthology. The organism may not use every step.
Class: Metabolism > Metabolism of other amino acids

Natural products containing carbon-phosphorous bonds, so-called C-P compounds, are derivatives of phosphonate and phosphinate with substitution of alkyl group for hydrogen of phosphorus-hydrogen bonds. C-P compounds have been found in many organisms, but only protists and bacteria, mostly Actinobacteria, have biosynthetic capacity. A common reaction in the biosynthetic pathway is C-P bond forming reaction from phosphoenolpyruvate (PEP) to phosphonopyruvate (PnPy) catalyzed by PEP phosphomutase. 2-Aminoethylphosphonate (AEP) is the most abundant C-P compound in the natural world. AEP derivatives include phosphonoprotein, phosphonoglycan, and phosphonolipid. Other known C-P compounds are bioactive substances used in medicine (antibiotics) and agriculture (herbicide) such as fosfomycin, FR-33289, rhizocticin, and bialaphos.

[Reactions]
  2-Aminoethylphosphonate => CMP-2-aminoethylphosphonate. CTP + 2-Aminoethylphosphonate <=> Diphosphate + CMP-2-aminoethylphosphonate (R04247, EC 2.7.7.14). Catalysed by ethanolamine-phosphate cytidylyltransferase: SNOG_05056.
  CMP-2-aminoethylphosphonate => Diacylglyceryl-2-aminoethylphosphonate. CMP-2-aminoethylphosphonate + 1,2-Diacyl-sn-glycerol <=> CMP + Diacylglyceryl-2-aminoethylphosphonate (R04920, EC 2.7.8.1). Catalysed by ethanolaminephosphotransferase: SNOG_00369, SNOG_04693.
  N-Trimethyl-2-aminoethylphosphonate => CMP-N-trimethyl-2-aminoethylphosphonate. CTP + N-Trimethyl-2-aminoethylphosphonate <=> Diphosphate + CMP-N-trimethyl-2-aminoethylphosphonate (R02590, EC 2.7.7.15). Catalysed by choline-phosphate cytidylyltransferase: SNOG_05380.

[Compounds on the reference map, across all species]
Pyruvate; Acetate; Glycine; Formate; Phosphoenolpyruvate; Acetaldehyde; D-Ribose 5-phosphate; D-Ribose 1,5-bisphosphate; Methane; 3-Phosphonopyruvate; Phosphonoacetaldehyde; 2-Aminoethylphosphonate; L-Phosphinothricin; 2-Amino-3-phosphonopropanoate; CMP-2-aminoethylphosphonate; CMP-N-trimethyl-2-aminoethylphosphonate; Diacylglyceryl-2-aminoethylphosphonate; Diacylglyceryl-N-trimethyl-2-aminoethylphosphonate; Lipophosphonoglycan; (2-Amino-1-hydroxyethyl)phosphonate; N-Monomethyl-2-aminoethylphosphonate; N-Dimethyl-2-aminoethylphosphonate; Ceramide 2-aminoethylphosphonate; Phosphonoacetate; Ciliatocholate; 1-Carboxyvinyl carboxyphosphonate; 3-(Hydrohydroxyphosphoryl)pyruvate; 2-Hydroxyethylphosphonate; Hydroxymethylphosphonate; Phosphonoformate; Bialaphos; N-Trimethyl-2-aminoethylphosphonate; Rhizocticin B; 2-Oxo-4-phosphonobutanoate; FR 900098; Formylphosphonate; Rhizocticin A; Phosphonoformyl-CMP; 2-Phosphinomethylmalate; Deamino-alpha-keto-demethylphosphinothricin; N-Acetyldemethylphosphinothricin; N-Acetyldemethylphosphinothricin tripeptide; N-Acetylbialaphos; N-Acetylphosphinothricin; Rhizocticin C; Rhizocticin D; Demethylphosphinothricin; Methylphosphonate; alpha-D-Ribose 1-methylphosphonate 5-triphosphate; alpha-D-Ribose 1-methylphosphonate 5-phosphate; alpha-D-Ribose 1,2-cyclic phosphate 5-phosphate; D-Ribose 2,5-bisphosphate; 3-Phosphinomethylmalate; 2-Acetamidoethylphosphonate; N-Ethylacetamide; (R)-2-(Phosphonomethyl)malate

[Related pathways]
  Glycolysis / Gluconeogenesis; Pentose phosphate pathway; Glycine, serine and threonine metabolism
